Metabolic network rhea_FLAPJ of Flavobacterium psychrophilum (strain ATCC 49511 / DSM 21280 / CIP 103535 / JIP02/86): one group of reactions.

- succinate--CoA ligase (ADP-forming): succinyl-CoA + ADP + phosphate <=> CoA + ATP + succinate [generic compartment 1]. Genes: FP0908
- succinate--CoA ligase (GDP-forming): GDP + succinyl-CoA + phosphate <=> GTP + CoA + succinate [generic compartment 1]. Genes: FP0908

Group: Ligases: forming carbon-sulfur bonds (EC 6.2)
